# Fusobacterium nucleatum IOOS_135

Carbohydrate-active enzymes of this genome, by CAZy family (locus or protein name [GenBank protein]).
Taxonomy ID: 851
Lineage: cellular organisms; Bacteria; Fusobacteriati; Fusobacteriota; Fusobacteriia; Fusobacteriales; Fusobacteriaceae; Fusobacterium
Glycoside Hydrolases (GH) in 1 proteins; GlycosylTransferases (GT) in 10 proteins; Carbohydrate Esterases (CE) in 3 proteins

GH73
  V3R02_10500 [WVU49490.1]
GT2
  V3R02_04650 [WVU50131.1]
  V3R02_02370 (fragment) [WVU49844.1]
  V3R02_05430 [WVU50225.1]
  V3R02_02375 (fragment) [WVU49845.1]
  V3R02_10730 [WVU49523.1]
GT5
  V3R02_06660 [WVU49015.1]
GT9
  V3R02_08255 [WVU49220.1]
  V3R02_08260 [WVU49221.1]
GT121
  V3R02_04675 [WVU50133.1]
GT122
  V3R02_02380 (fragment) [WVU49846.1]
CE4
  V3R02_04645 [WVU50130.1]
CE9
  V3R02_05220 (NagA) [WVU50192.1]
CE11
  V3R02_07995 (LpxC) [WVU49187.1]